A KEGG organism pathway
Organism: Micromonospora cathayae (Prokaryotes > Bacteria > Actinomycetota > Micromonospora)
The steps and any description are KEGG's general ones. This genome's genes are matched to them by orthology.
Only part of this genome's gene assignments is listed here.

## Reactions
- (S)-Methylmalonyl-CoA <=> (R)-Methylmalonyl-CoA. (R)-Methylmalonyl-CoA <=> (S)-Methylmalonyl-CoA (R02765, EC 5.1.99.1). Catalysed by methylmalonyl-CoA/ethylmalonyl-CoA epimerase: mce (PVK37_00465).
- (2S,3R)-3-Hydroxybutane-1,2,3-tricarboxylate <=> Succinate. (2S,3R)-3-Hydroxybutane-1,2,3-tricarboxylate <=> Pyruvate + Succinate (R00409, EC 4.1.3.30). Catalysed by isocitrate/methylisocitrate lyase: aceA (PVK37_24660).
- Propanoyl-CoA <=> Propionyladenylate. Propionyladenylate + CoA <=> AMP + Propanoyl-CoA (R00926, EC 6.2.1.1). Catalysed by acetyl-CoA synthetase: acs (PVK37_08150).
- Propionyladenylate <=> Propanoate. ATP + Propanoate <=> Diphosphate + Propionyladenylate (R01354, EC 6.2.1.1). Catalysed by acetyl-CoA synthetase: acs.
- Propanoyl phosphate <=> Propanoyl-CoA. Propanoyl-CoA + Orthophosphate <=> Propanoyl phosphate + CoA (R00921, EC 2.3.1.8). Catalysed by phosphate acetyltransferase: pta (PVK37_01090).
- Thiamin diphosphate + 2-Oxobutanoate => 2-(alpha-Hydroxypropyl)thiamine diphosphate. 2-Oxobutanoate + Thiamin diphosphate <=> 2-(alpha-Hydroxypropyl)thiamine diphosphate + CO2 (R10996, EC 1.2.4.4). Catalysed by 2-oxoisovalerate dehydrogenase E1 component subunit alpha: pdhA (PVK37_06790), pdhA (PVK37_21460).
- 2-(alpha-Hydroxypropyl)thiamine diphosphate + Enzyme N6-(lipoyl)lysine <=> Enzyme N6-(S-propyldihydrolipoyl)lysine + Thiamin diphosphate (R10997, EC 1.2.4.4). Catalysed by 2-oxoisovalerate dehydrogenase E1 component subunit alpha: pdhA.
- Enzyme N6-(S-propyldihydrolipoyl)lysine => Enzyme N6-(dihydrolipoyl)lysine + Propanoyl-CoA. Propanoyl-CoA + Enzyme N6-(dihydrolipoyl)lysine <=> CoA + Enzyme N6-(S-propyldihydrolipoyl)lysine (R10998, EC 2.3.1.168). Catalysed by 2-oxoisovalerate dehydrogenase E2 component (dihydrolipoyl transacylase): PVK37_21470.
- Enzyme N6-(dihydrolipoyl)lysine => Enzyme N6-(lipoyl)lysine. Enzyme N6-(dihydrolipoyl)lysine + NAD+ <=> Enzyme N6-(lipoyl)lysine + NADH + H+ (R07618, EC 1.8.1.4). Catalysed by dihydrolipoyl dehydrogenase: lpdA (PVK37_29155).
- Propanoate <=> Propanoyl phosphate. ATP + Propanoate <=> ADP + Propanoyl phosphate (R01353, EC 2.7.2.1). Catalysed by acetate kinase: PVK37_01095.
- beta-Alanine <=> 3-Oxopropanoate. beta-Alanine + 2-Oxoglutarate <=> 3-Oxopropanoate + L-Glutamate (R00908, EC 2.6.1.19). Catalysed by 4-aminobutyrate aminotransferase / (S)-3-amino-2-methylpropionate transaminase / 5-aminovalerate transaminase: gabT (PVK37_11490), gabT (PVK37_23780).
- Succinate <=> Succinyl-CoA. ATP + Succinate + CoA <=> ADP + Orthophosphate + Succinyl-CoA (R00405, EC 6.2.1.5). Catalysed by succinyl-CoA synthetase alpha subunit: sucD (PVK37_01875); succinyl-CoA synthetase beta subunit: sucC (PVK37_01880).

The pathway described above: Propanoate metabolism - Micromonospora cathayae
KEGG pathway mcay00640
Class: Metabolism > Carbohydrate metabolism
